Organism: Cellulomonas biazotea. Proteins placed by automatic annotation (unreviewed entries).

Member: molybdopterin molybdotransferase (EC 2.10.1.1). Genes: CBZ_26630 (A0A402DU16)
  adenylyl-molybdopterin + molybdate = Mo-molybdopterin + AMP + H(+) [RHEA:35047]
Member: GTP 3',8-cyclase (EC 4.1.99.22). Genes: moaA (CBZ_26710, A0A402DU24)
  GTP + AH2 + S-adenosyl-L-methionine = (8S)-3',8-cyclo-7,8-dihydroguanosine 5'-triphosphate + 5'-deoxyadenosine + L-methionine + A + H(+) [RHEA:49576]
Member: cyclic pyranopterin monophosphate synthase (EC 4.6.1.17). Genes: moaC (CBZ_26640, A0A402DU32)
  (8S)-3',8-cyclo-7,8-dihydroguanosine 5'-triphosphate = cyclic pyranopterin phosphate + diphosphate [RHEA:49580]

Pathway: molybdopterin biosynthesis (cofactor biosynthesis) in Cellulomonas biazotea.
